Organism: Schrenkiella parvula
Source: MapMan bin assignment (PLAZA 5.0)

Genes assigned to this bin (1):
- Sp2g17380

MapMan bin: Chromatin organisation > histone chaperone activities > FACT histone chaperone complex > component SSRP
Identifier: 12.2.2.2
Parent bin: Chromatin organisation > histone chaperone activities > FACT histone chaperone complex
